Protein modification > phosphorylation > CK protein kinase superfamily > protein kinase (CKL)
Ananas comosus, MapMan bin assignment (PLAZA 5.0)

Identifier: 18.4.4.1
Parent bin: Protein modification > phosphorylation > CK protein kinase superfamily

Genes assigned to this bin (9):
LOC109727299, LOC109715486, LOC109717573, LOC109716424, Aco026826, LOC109716306, LOC109722193, Aco000324, Aco007751
